L-alanine degradation via dehydrogenase pathway in Nocardioides oleivorans

Class: Amino-acid degradation. Proteins placed by automatic annotation (unreviewed entries).

Sub-pathway: NH(3) and pyruvate from L-alanine
Step 1 of 1: alanine dehydrogenase (EC 1.4.1.1). Genes: ald (EUA93_15840, A0A4V1RKA8)
  L-alanine + NAD(+) + H2O = pyruvate + NH4(+) + NADH + H(+) [RHEA:18405]
